Amino acid metabolism > degradation > branched-chain amino acid > branched-chain alpha-keto acid dehydrogenase complex > E1 2-oxoisovalerate dehydrogenase subcomplex > subunit alpha
Beta vulgaris, MapMan bin assignment (PLAZA 5.0)

Identifier: 4.2.7.2.1.1
Parent bin: Amino acid metabolism > degradation > branched-chain amino acid > branched-chain alpha-keto acid dehydrogenase complex > E1 2-oxoisovalerate dehydrogenase subcomplex

Genes assigned to this bin (1):
- EL10Ac1g01406
